Organism: Natronorubrum tibetense GA33. Proteins placed by automatic annotation (unreviewed entries).

Sub-pathway: 4-methyl-5-(2-phosphoethyl)-thiazole from 5-(2-hydroxyethyl)-4-methylthiazole
Step 1 of 1: hydroxyethylthiazole kinase (EC 2.7.1.50). Genes: thiM (C496_21302, L9VJM1)
  5-(2-hydroxyethyl)-4-methylthiazole + ATP = 4-methyl-5-(2-phosphooxyethyl)-thiazole + ADP + H(+) [RHEA:24212]

Sub-pathway: thiamine phosphate from 4-amino-2-methyl-5-diphosphomethylpyrimidine and 4-methyl-5-(2-phosphoethyl)-thiazole
Step 1 of 1: thiamine phosphate synthase (EC 2.5.1.3). Genes: thiE (C496_21307, L9VHC0)
  2-(2-carboxy-4-methylthiazol-5-yl)ethyl phosphate + 4-amino-2-methyl-5-(diphosphooxymethyl)pyrimidine + 2 H(+) = thiamine phosphate + CO2 + diphosphate [RHEA:47848]
  2-[(2R,5Z)-2-carboxy-4-methylthiazol-5(2H)-ylidene]ethyl phosphate + 4-amino-2-methyl-5-(diphosphooxymethyl)pyrimidine + 2 H(+) = thiamine phosphate + CO2 + diphosphate [RHEA:47844]
  4-methyl-5-(2-phosphooxyethyl)-thiazole + 4-amino-2-methyl-5-(diphosphooxymethyl)pyrimidine + H(+) = thiamine phosphate + diphosphate [RHEA:22328]

Sub-pathway: thiamine diphosphate from thiamine phosphate
Step 1 of 1: thiamine-phosphate kinase (EC 2.7.4.16). Genes: thiL (C496_08666, L9VXE9)
  thiamine phosphate + ATP = thiamine diphosphate + ADP [RHEA:15913]

Not placed at a step:
Member: tRNA uracil 4-sulfurtransferase (EC 2.8.1.4). Genes: thiI (C496_17602, L9VN31)
  [ThiI sulfur-carrier protein]-S-sulfanyl-L-cysteine + a uridine in tRNA + 2 reduced [2Fe-2S]-[ferredoxin] + ATP + H(+) = [ThiI sulfur-carrier protein]-L-cysteine + a 4-thiouridine in tRNA + 2 oxidized [2Fe-2S]-[ferredoxin] + AMP + diphosphate [RHEA:24176]
  [ThiS sulfur-carrier protein]-C-terminal Gly-Gly-AMP + S-sulfanyl-L-cysteinyl-[cysteine desulfurase] + AH2 = [ThiS sulfur-carrier protein]-C-terminal-Gly-aminoethanethioate + L-cysteinyl-[cysteine desulfurase] + A + AMP + 2 H(+) [RHEA:43340]
Member: phosphomethylpyrimidine synthase (EC 4.1.99.17). Genes: thiC (C496_20340, L9VK17)
  5-amino-1-(5-phospho-beta-D-ribosyl)imidazole + S-adenosyl-L-methionine = 4-amino-2-methyl-5-(phosphooxymethyl)pyrimidine + CO + 5'-deoxyadenosine + formate + L-methionine + 3 H(+) [RHEA:24840]
Member: sulfide-dependent adenosine diphosphate thiazole synthase (EC 2.4.2.59). Genes: thi4 (C496_18773, L9VLM5)
  hydrogen sulfide + glycine + NAD(+) = ADP-5-ethyl-4-methylthiazole-2-carboxylate + nicotinamide + 3 H2O + H(+) [RHEA:55704]

Pathway: thiamine diphosphate biosynthesis (cofactor biosynthesis) in Natronorubrum tibetense GA33.
